Organism: Arthrobacter ulcerisalmonis. Proteins placed by automatic annotation (unreviewed entries).

Sub-pathway: 5-aminolevulinate from L-glutamyl-tRNA(Glu)
Step 1 of 2: glutamyl-tRNA reductase (EC 1.2.1.70). Genes: hemA (PSET11_01909, A0A3P5XEQ5)
  (S)-4-amino-5-oxopentanoate + tRNA(Glu) + NADP(+) = L-glutamyl-tRNA(Glu) + NADPH + H(+) [RHEA:12344]
Step 2 of 2: glutamate-1-semialdehyde 2,1-aminomutase (EC 5.4.3.8). Genes: hemL (PSET11_01602, A0A3P5WWH9)
  (S)-4-amino-5-oxopentanoate = 5-aminolevulinate [RHEA:14265]

Sub-pathway: coproporphyrinogen-III from 5-aminolevulinate
Step 1 of 4: porphobilinogen synthase (EC 4.2.1.24). Genes: hemB (PSET11_01604, A0A3P5XE21)
  2 5-aminolevulinate = porphobilinogen + 2 H2O + H(+) [RHEA:24064]
Step 3 of 4: uroporphyrinogen-III synthase (EC 4.2.1.75). Genes: PSET11_01917 (A0A3P5X8C9)
  hydroxymethylbilane = uroporphyrinogen III + H2O [RHEA:18965]
Step 4 of 4: uroporphyrinogen decarboxylase (EC 4.1.1.37). Genes: hemE (PSET11_01910, A0A3P5X6V7)
  uroporphyrinogen III + 4 H(+) = coproporphyrinogen III + 4 CO2 [RHEA:19865]

Pathway: protoporphyrin-IX biosynthesis (porphyrin-containing compound metabolism) in Arthrobacter ulcerisalmonis.
